Pyridoxine 5'-phosphate biosynthesis in Atopomonas hussainii

Class: Cofactor biosynthesis. Proteins placed by automatic annotation (unreviewed entries).

Sub-pathway: pyridoxine 5'-phosphate from D-erythrose 4-phosphate
Step 2 of 5: 4-phosphoerythronate dehydrogenase (EC 1.1.1.290). Genes: pdxB (SAMN05216214_105192, A0A1H7K8B1)
  4-phospho-D-erythronate + NAD(+) = (R)-3-hydroxy-2-oxo-4-phosphooxybutanoate + NADH + H(+) [RHEA:18829]
Step 3 of 5: phosphoserine transaminase (EC 2.6.1.52). Genes: serC (SAMN05216214_11439, A0A1H7R7T7)
  4-(phosphooxy)-L-threonine + 2-oxoglutarate = (R)-3-hydroxy-2-oxo-4-phosphooxybutanoate + L-glutamate [RHEA:16573]
  O-phospho-L-serine + 2-oxoglutarate = 3-phosphooxypyruvate + L-glutamate [RHEA:14329]
Step 4 of 5: 4-hydroxythreonine-4-phosphate dehydrogenase (EC 1.1.1.262). Genes: pdxA (SAMN05216214_107181, A0A1H7M0Z5)
  4-(phosphooxy)-L-threonine + NAD(+) = 3-amino-2-oxopropyl phosphate + CO2 + NADH [RHEA:32275]
Step 5 of 5: pyridoxine 5'-phosphate synthase (EC 2.6.99.2). Genes: pdxJ (SAMN05216214_105158, A0A1H7K4X9)
  3-amino-2-oxopropyl phosphate + 1-deoxy-D-xylulose 5-phosphate = pyridoxine 5'-phosphate + phosphate + 2 H2O + H(+) [RHEA:15265]
